Fatty acid beta-oxidation in Aliiglaciecola lipolytica E3

Class: Lipid metabolism. Proteins placed by automatic annotation (unreviewed entries).

Member: long-chain-acyl-CoA dehydrogenase (EC 1.3.8.8); medium-chain acyl-CoA dehydrogenase (EC 1.3.8.7). Genes: fadE (GLIP_1799, K6YCS4), fadE (GLIP_1917, K6YTC4)
  a long-chain 2,3-saturated fatty acyl-CoA + oxidized [electron-transfer flavoprotein] + H(+) = a long-chain (2E)-enoyl-CoA + reduced [electron-transfer flavoprotein] [RHEA:17721]
  a medium-chain 2,3-saturated fatty acyl-CoA + oxidized [electron-transfer flavoprotein] + H(+) = a medium-chain (2E)-enoyl-CoA + reduced [electron-transfer flavoprotein] [RHEA:14477]
Member: acetyl-CoA C-acyltransferase (EC 2.3.1.16). Genes: fadI (GLIP_2629, K6X3N2), fadA (GLIP_4152, K6YJH3)
  an acyl-CoA + acetyl-CoA = a 3-oxoacyl-CoA + CoA [RHEA:21564]
Member: 3-hydroxyacyl-CoA dehydrogenase (EC 1.1.1.35). Genes: fadB (GLIP_4153, K6X817), fadN (GLIP_0445, K6Y4A2), fadJ (GLIP_2630, K6YVH5)
  a (3S)-3-hydroxyacyl-CoA + NAD(+) = a 3-oxoacyl-CoA + NADH + H(+) [RHEA:22432]
Other members. Genes: paaG (GLIP_1411, K6Y751)
